Vesicle trafficking > endocytic trafficking > clathrin-independent machinery
Arabidopsis thaliana, MapMan bin assignment (PLAZA 5.0)

Identifier: 22.4.5
Parent bin: Vesicle trafficking > endocytic trafficking
Child terms with annotated genes: Vesicle trafficking > endocytic trafficking > clathrin-independent machinery > adapter protein (Flotillin) (3)

Vesicle trafficking > endocytic trafficking > clathrin-independent machinery > adapter protein (Flotillin) (3):
FLOT1 AT5G64870 AT5G25260
